Tetrahydrofolate interconversion in Dolosigranulum pigrum ATCC 51524

Class: One-carbon metabolism. Proteins placed by automatic annotation (unreviewed entries).

Member: glycine hydroxymethyltransferase (EC 2.1.2.1). Genes: glyA (HMPREF9703_00869, H3NE88)
  (6R)-5,10-methylene-5,6,7,8-tetrahydrofolate + glycine + H2O = (6S)-5,6,7,8-tetrahydrofolate + L-serine [RHEA:15481]
Member: methylenetetrahydrofolate reductase (NADH) (EC 1.5.1.54); methylenetetrahydrofolate reductase [NAD(P)H] (EC 1.5.1.20). Genes: HMPREF9703_00081 (H3NC00)
  (6S)-5-methyl-5,6,7,8-tetrahydrofolate + NAD(+) = (6R)-5,10-methylene-5,6,7,8-tetrahydrofolate + NADH + H(+) [RHEA:19821]
Member: formate--tetrahydrofolate ligase (EC 6.3.4.3). Genes: fhs (HMPREF9703_00470, H3ND39)
  (6S)-5,6,7,8-tetrahydrofolate + formate + ATP = (6R)-10-formyltetrahydrofolate + ADP + phosphate [RHEA:20221]
Member: methylenetetrahydrofolate dehydrogenase (NADP(+)) (EC 1.5.1.5); methenyltetrahydrofolate cyclohydrolase (EC 3.5.4.9). Genes: folD (HMPREF9703_00469, H3ND38)
  (6R)-5,10-methylene-5,6,7,8-tetrahydrofolate + NADP(+) = (6R)-5,10-methenyltetrahydrofolate + NADPH [RHEA:22812]
  (6R)-5,10-methenyltetrahydrofolate + H2O = (6R)-10-formyltetrahydrofolate + H(+) [RHEA:23700]
